Ligand: TIGIT
Organism: Equus caballus

Receptors in cell-cell communication lists:
1. LOC100070567: listed by ConnectomeDB2025; inferred from the human pair; PMID 19011627, 19815499